A KEGG organism pathway
Organism: Colius striatus (speckled mousebird) (Eukaryotes > Animals > Birds > other Telluraves)
Projected from a reference pathway through KEGG orthologs, so not all of it need apply to this organism.

Reaction sequence 1
1) Uracil <=> 5,6-Dihydrouracil. 5,6-Dihydrouracil + NADP+ <=> Uracil + NADPH + H+ (R00978, EC 1.3.1.2). Catalysed by dihydropyrimidine dehydrogenase (NADP+): DPYD (104560643).
2) 5,6-Dihydrouracil <=> 3-Ureidopropionate. 5,6-Dihydrouracil + H2O <=> 3-Ureidopropionate (R02269, EC 3.5.2.2). Catalysed by dihydropyrimidinase: DPYS (104558766).
3) 3-Ureidopropionate => beta-Alanine. 3-Ureidopropionate + H2O <=> beta-Alanine + CO2 + Ammonia (R00905, EC 3.5.1.6). Catalysed by beta-ureidopropionase: UPB1 (104560531).
4) New starting compound: Thymine <=> (R)-5,6-Dihydrothymine. (R)-5,6-Dihydrothymine + NADP+ <=> Thymine + NADPH + H+ (R01415, EC 1.3.1.2). Catalysed by dihydropyrimidine dehydrogenase (NADP+): DPYD.
5) (R)-5,6-Dihydrothymine <=> (R)-3-Ureidoisobutyrate. (R)-5,6-Dihydrothymine + H2O <=> (R)-3-Ureidoisobutyrate (R03055, EC 3.5.2.2). Catalysed by dihydropyrimidinase: DPYS.
6) (R)-3-Ureidoisobutyrate => (R)-3-Amino-2-methylpropanoate. (R)-3-Ureidoisobutyrate + H2O <=> (R)-3-Amino-2-methylpropanoate + CO2 + Ammonia (R04666, EC 3.5.1.6). Catalysed by beta-ureidopropionase: UPB1.

Reaction sequence 2
1) UMP <=> UDP. ATP + UMP <=> ADP + UDP (R00158, EC 2.7.4.14). Catalysed by UMP-CMP kinase: CMPK1 (104551568); UMP-CMP kinase 2, mitochondrial: CMPK2 (104558053).
2) UDP <=> UTP. ATP + UDP <=> ADP + UTP (R00156, EC 2.7.4.6). Catalysed by nucleoside-diphosphate kinase: 104549886, 104550133, NME7 (104551542), 104551645, NME6 (104554735).
3) UTP => CTP. ATP + UTP + Ammonia <=> ADP + Orthophosphate + CTP (R00571, EC 6.3.4.2). Catalysed by CTP synthase: CTPS2 (104554609), CTPS1 (104557544). Alternatively: ATP + UTP + L-Glutamine + H2O <=> ADP + Orthophosphate + CTP + L-Glutamate (R00573, EC 6.3.4.2). Catalysed by CTP synthase: CTPS2, CTPS1.
4) CTP <=> CDP. ATP + CDP <=> ADP + CTP (R00570, EC 2.7.4.6). Catalysed by nucleoside-diphosphate kinase: 104549886, 104550133, NME7, 104551645, NME6.

Reaction sequence 3 (genes listed for only part of it)
1) UDP => dUDP. dUDP + Thioredoxin disulfide + H2O <=> Thioredoxin + UDP (R02018, EC 1.17.4.1). Catalysed by ribonucleoside-diphosphate reductase subunit M2: RRM2 (104550670), RRM2B (104555269).
2) dUDP <=> dUTP. ATP + dUDP <=> ADP + dUTP (R02331, EC 2.7.4.6). Catalysed by nucleoside-diphosphate kinase: 104549886, 104550133, NME7, 104551645, NME6.
3) dUTP => dUMP. dUTP + H2O <=> dUMP + Diphosphate (R02100, EC 3.6.1.23). Catalysed by dUTP diphosphatase: DUT (104551719).
4) dUMP => dTMP. Reaction R02101 or R06613. No gene is listed for this step.
5) dTMP => dTDP. ATP + dTMP <=> ADP + dTDP (R02094, EC 2.7.4.9). Catalysed by dTMP kinase: DTYMK (104549661).
6) dTDP <=> dTTP. ATP + dTDP <=> ADP + dTTP (R02093, EC 2.7.4.6). Catalysed by nucleoside-diphosphate kinase: 104549886, 104550133, NME7, 104551645, NME6.

Reaction sequence 4
1) ADP => dADP. dADP + Thioredoxin disulfide + H2O <=> Thioredoxin + ADP (R02017, EC 1.17.4.1). Catalysed by ribonucleoside-diphosphate reductase subunit M2: RRM2, RRM2B.
2) dADP => dATP. ATP + dADP <=> ADP + dATP (R01137, EC 2.7.4.6). Catalysed by nucleoside-diphosphate kinase: 104549886, 104550133, NME7, 104551645, NME6.
3) New starting compound: GDP => dGDP. dGDP + Thioredoxin disulfide + H2O <=> GDP + Thioredoxin (R02019, EC 1.17.4.1). Catalysed by ribonucleoside-diphosphate reductase subunit M2: RRM2, RRM2B.
4) dGDP => dGTP. ATP + dGDP <=> ADP + dGTP (R01857, EC 2.7.4.6). Catalysed by nucleoside-diphosphate kinase: 104549886, 104550133, NME7, 104551645, NME6.
5) New starting compound: CDP => dCDP. dCDP + Thioredoxin disulfide + H2O <=> Thioredoxin + CDP (R02024, EC 1.17.4.1). Catalysed by ribonucleoside-diphosphate reductase subunit M2: RRM2, RRM2B.
6) dCDP <=> dCTP. ATP + dCDP <=> ADP + dCTP (R02326, EC 2.7.4.6). Catalysed by nucleoside-diphosphate kinase: 104549886, 104550133, NME7, 104551645, NME6.
7) New starting compound: UDP => dUDP. Reaction R02018 (RRM2, RRM2B), as in step 1 of reaction sequence 3.
8) dUDP <=> dUTP. Reaction R02331 (104549886, 104550133, NME7, 104551645, NME6), as in step 2 of reaction sequence 3.

Further reactions
- Orotate + 5-Phospho-alpha-D-ribose 1-diphosphate <=> Orotidine 5'-phosphate. Orotidine 5'-phosphate + Diphosphate <=> Orotate + 5-Phospho-alpha-D-ribose 1-diphosphate (R01870, EC 2.4.2.10). Catalysed by uridine monophosphate synthetase: UMPS (104550310).
- Orotidine 5'-phosphate => UMP. Orotidine 5'-phosphate <=> UMP + CO2 (R00965, EC 4.1.1.23). Catalysed by uridine monophosphate synthetase: UMPS.
- UMP => Uridine. UMP + H2O <=> Uridine + Orthophosphate (R00963, EC 3.1.3.5). Catalysed by 5'-nucleotidase: NT5C (104550024), NT5C1B (104550811), NT5C1A (104555864), 104556838, NT5M (104559672), 104561322, NT5C2 (104564077).
- Uridine => UMP. ATP + Uridine <=> ADP + UMP (R00964, EC 2.7.1.48). Catalysed by uridine kinase: UCK2 (104551661), UCKL1 (104554235), UCK1 (104555021), UCKL1 (104555636).
- Uracil <=> Pseudouridine 5'-phosphate. Uracil + D-Ribose 5-phosphate <=> Pseudouridine 5'-phosphate + H2O (R01055, EC 4.2.1.70). Catalysed by pseudouridylate synthase / pseudouridine kinase: 104552982.
- Uridine => UMP. UTP + Uridine <=> UDP + UMP (R00967). Catalysed by uridine kinase: UCK2, UCKL1, UCK1.
- Uridine => UMP. GTP + Uridine <=> GDP + UMP (R00968, EC 2.7.1.48). Catalysed by uridine kinase: UCK2, UCKL1, UCK1.
- Uridine => UMP. ITP + Uridine <=> IDP + UMP (R00970). Catalysed by uridine kinase: UCK2, UCKL1, UCK1.
- Uridine <=> Uracil. Uridine + Orthophosphate <=> Uracil + alpha-D-Ribose 1-phosphate (R01876, EC 2.4.2.3). Catalysed by uridine phosphorylase: UPP1 (104551808), UPP2 (104554298).
- Uridine => UMP. dGTP + Uridine <=> dGDP + UMP (R01880). Catalysed by uridine kinase: UCK2, UCKL1, UCK1.
- Uridine => UMP. dTTP + Uridine <=> dTDP + UMP (R02097). Catalysed by uridine kinase: UCK2, UCKL1, UCK1.
- Uridine => UMP. dCTP + Uridine <=> dCDP + UMP (R02327). Catalysed by uridine kinase: UCK2, UCKL1, UCK1.
- Uridine => UMP. dUTP + Uridine <=> dUDP + UMP (R02332). Catalysed by uridine kinase: UCK2, UCKL1, UCK1.
- UDP => UMP. UDP + H2O <=> UMP + Orthophosphate (R00155, EC 3.6.1.5, 3.6.1.6). Catalysed by apyrase: ENTPD1 (104551136), ENTPD3 (104563905), ENTPD8 (104563920); ectonucleoside triphosphate diphosphohydrolase 5/6: ENTPD6 (104562728); soluble calcium-activated nucleotidase 1: CANT1 (104557862); ectonucleoside triphosphate diphosphohydrolase 4: ENTPD4 (104558847).
- dUMP => dUDP. ATP + dUMP <=> ADP + dUDP (R02098, EC 2.7.4.9). Catalysed by dTMP kinase: DTYMK.
- dUMP => Deoxyuridine. dUMP + H2O <=> Deoxyuridine + Orthophosphate (R02102, EC 3.1.3.5, 3.1.3.89). Catalysed by 5'-nucleotidase: NT5C, NT5C1B, NT5C1A, 104556838, NT5M, 104561322, NT5C2; 5'-deoxynucleotidase: HDDC2 (104557112).
- Deoxyuridine => dUMP. ATP + Deoxyuridine <=> ADP + dUMP (R02099, EC 2.7.1.21). Catalysed by thymidine kinase: TK1 (104549912), TK2 (104552285).
- Deoxyuridine <=> Uracil. Deoxyuridine + Orthophosphate <=> Uracil + 2-Deoxy-D-ribose 1-phosphate (R02484, EC 2.4.2.3). Catalysed by uridine phosphorylase: UPP1, UPP2.
- dTMP => Thymidine. dTMP + H2O <=> Thymidine + Orthophosphate (R01569, EC 3.1.3.5, 3.1.3.89). Catalysed by 5'-nucleotidase: NT5C, NT5C1B, NT5C1A, 104556838, NT5M, 104561322, NT5C2; 5'-deoxynucleotidase: HDDC2.
- Thymidine => dTMP. ATP + Thymidine <=> ADP + dTMP (R01567, EC 2.7.1.21). Catalysed by thymidine kinase: TK1, TK2.
- dTDP => dTMP. dTDP + H2O <=> dTMP + Orthophosphate (R02092, EC 3.6.1.5). Catalysed by apyrase: ENTPD1, ENTPD3, ENTPD8.
- dTTP => dTDP. dTTP + H2O <=> dTDP + Orthophosphate (R02095, EC 3.6.1.5). Catalysed by apyrase: ENTPD1, ENTPD3, ENTPD8.
- dTTP => dTMP. dTTP + H2O <=> dTMP + Diphosphate (R11323, EC 3.6.1.9). Catalysed by ectonucleotide pyrophosphatase/phosphodiesterase family member 1/3: ENPP1 (104562825), ENPP3 (104563872).
- UTP => UDP. UTP + H2O <=> UDP + Orthophosphate (R00159, EC 3.6.1.5). Catalysed by apyrase: ENTPD1, ENTPD3, ENTPD8.
- UTP => UMP. UTP + H2O <=> UMP + Diphosphate (R00662, EC 3.6.1.9). Catalysed by ectonucleotide pyrophosphatase/phosphodiesterase family member 1/3: ENPP1, ENPP3.
- CTP => CMP. CTP + H2O <=> CMP + Diphosphate (R00515, EC 3.6.1.9). Catalysed by ectonucleotide pyrophosphatase/phosphodiesterase family member 1/3: ENPP1, ENPP3.
- Cytidine => CMP. ATP + Cytidine <=> ADP + CMP (R00513, EC 2.7.1.48). Catalysed by uridine kinase: UCK2, UCKL1, UCK1.
- CMP => Cytidine. CMP + H2O <=> Cytidine + Orthophosphate (R00511, EC 3.1.3.5, 3.1.3.91). Catalysed by 5'-nucleotidase: NT5C, NT5C1B, NT5C1A, 104556838, NT5M, 104561322, NT5C2; 7-methylguanosine nucleotidase: NT5C3A (104552079), NT5C3B (104555030).
- Cytidine => CMP. UTP + Cytidine <=> UDP + CMP (R00516). Catalysed by uridine kinase: UCK2, UCKL1, UCK1.
- CMP <=> CDP. ATP + CMP <=> ADP + CDP (R00512, EC 2.7.4.14). Catalysed by UMP-CMP kinase: CMPK1; UMP-CMP kinase 2, mitochondrial: CMPK2.
- CDP => CMP. CDP + H2O <=> CMP + Orthophosphate (R00514, EC 3.6.1.5). Catalysed by apyrase: ENTPD1, ENTPD3, ENTPD8.
- dCMP => dUMP. dCMP + H2O <=> dUMP + Ammonia (R01663, EC 3.5.4.12). Catalysed by dCMP deaminase: DCTD (104553712).
- dCMP => Deoxycytidine. dCMP + H2O <=> Deoxycytidine + Orthophosphate (R01664, EC 3.1.3.5, 3.1.3.89). Catalysed by 5'-nucleotidase: NT5C, NT5C1B, NT5C1A, 104556838, NT5M, 104561322, NT5C2; 5'-deoxynucleotidase: HDDC2.
- Deoxycytidine => dCMP. ATP + Deoxycytidine <=> ADP + dCMP (R01666, EC 2.7.1.74). Catalysed by deoxycitidine/deoxyadenosine/deoxyguanosine kinase: DCK (104551123).
- dCMP <=> dCDP. ATP + dCMP <=> ADP + dCDP (R01665, EC 2.7.4.14). Catalysed by UMP-CMP kinase: CMPK1; UMP-CMP kinase 2, mitochondrial: CMPK2.
- 2'-Deoxy-5-hydroxymethylcytidine-5'-diphosphate => 2'-Deoxy-5-hydroxymethylcytidine-5'-triphosphate. 2'-Deoxy-5-hydroxymethylcytidine-5'-diphosphate + ATP <=> 2'-Deoxy-5-hydroxymethylcytidine-5'-triphosphate + ADP (R00139, EC 2.7.4.6). Catalysed by nucleoside-diphosphate kinase: 104549886, 104550133, NME7, 104551645, NME6.
- Deoxycytidine => Deoxyuridine. Deoxycytidine + H2O <=> Deoxyuridine + Ammonia (R02485, EC 3.5.4.5). Catalysed by cytidine deaminase: CDA (104550466); cytidine deaminase: CDADC1 (104551114).
- Cytidine => CMP. GTP + Cytidine <=> GDP + CMP (R00517, EC 2.7.1.48). Catalysed by uridine kinase: UCK2, UCKL1, UCK1.
- Cytidine => CMP. dATP + Cytidine <=> dADP + CMP (R01548). Catalysed by uridine kinase: UCK2, UCKL1, UCK1.
- Cytidine => Uridine. Cytidine + H2O <=> Uridine + Ammonia (R01878, EC 3.5.4.5). Catalysed by cytidine deaminase: CDA; cytidine deaminase: CDADC1.
- Cytidine => CMP. dGTP + Cytidine <=> dGDP + CMP (R02091). Catalysed by uridine kinase: UCK2, UCKL1, UCK1.
- Cytidine => CMP. dCTP + Cytidine <=> dCDP + CMP (R02371). Catalysed by uridine kinase: UCK2, UCKL1, UCK1.
- Cytidine => CMP. dUTP + Cytidine <=> dUDP + CMP (R02372). Catalysed by uridine kinase: UCK2, UCKL1, UCK1.
- CTP => CDP. CTP + H2O <=> CDP + Orthophosphate (R00569, EC 3.6.1.5). Catalysed by apyrase: ENTPD1, ENTPD3, ENTPD8.
- P1,P4-Bis(5'-uridyl) tetraphosphate => UTP. P1,P4-Bis(5'-uridyl) tetraphosphate + H2O <=> UTP + UMP (R00969, EC 3.6.1.17). Catalysed by bis(5'-nucleosidyl)-tetraphosphatase: NUDT2 (104562606).
- Pseudouridine => Pseudouridine 5'-phosphate. ATP + Pseudouridine <=> ADP + Pseudouridine 5'-phosphate (R03315, EC 2.7.1.83). Catalysed by pseudouridylate synthase / pseudouridine kinase: 104552982.

Compounds on the reference map, across all species
UDP; DNA; RNA; CMP; CTP; L-Glutamine; UTP; Urea; beta-Alanine; UMP; Uracil; CDP; 5-Phospho-alpha-D-ribose 1-diphosphate; Carbamoyl phosphate; Thymine; Thymidine; 3-Oxopropanoate; dCMP; Orotate; Uridine; (S)-Dihydroorotate; dTDP; dTMP; dUMP; Cytosine; Malonate; 5,6-Dihydrouracil; N-Carbamoyl-L-aspartate; dCTP; dTTP; dUTP; Cytidine; Deoxyuridine; 2-Deoxy-D-ribose 1-phosphate; dCDP; Barbiturate; Deoxycytidine; 3',5'-Cyclic CMP; 3-Hydroxypropanoate; Orotidine 5'-phosphate; Pseudouridine 5'-phosphate; (R)-3-Amino-2-methylpropanoate; dUDP; 3'-UMP; Carbamate; Pseudouridine; Methylmalonate; 2',3'-Cyclic CMP; 2',3'-Cyclic UMP; 5-Methylcytosine; 3-Ureidopropionate; 5-Hydroxymethyldeoxycytidylate; 5-Methylbarbiturate; 3'-CMP; P1,P4-Bis(5'-uridyl) tetraphosphate; 2'-Deoxy-5-hydroxymethylcytidine-5'-diphosphate; 2'-Deoxy-5-hydroxymethylcytidine-5'-triphosphate; 3-Oxo-3-ureidopropanoate; (Z)-3-Ureidoacrylate peracid; (Z)-3-Peroxyaminoacrylate; Aminoacrylate; Ureidoacrylate; 3-Oxo-3-ureidoisobutyrate; (R)-5,6-Dihydrothymine; (R)-3-Ureidoisobutyrate; 3',5'-Cyclic UMP

This pathway is Pyrimidine metabolism - Colius striatus (speckled mousebird).
KEGG pathway csti00240
Class: Metabolism > Nucleotide metabolism

Modules complete in this genome
- Pyrimidine degradation, uracil => beta-alanine, thymine => 3-aminoisobutanoate (M00046)
- Pyrimidine ribonucleotide biosynthesis, UMP => UDP/UTP,CDP/CTP (M00052)

Related pathways
- Pentose phosphate pathway; Arginine biosynthesis; Alanine, aspartate and glutamate metabolism; Valine, leucine and isoleucine degradation; beta-Alanine metabolism
